Hopanoid biosynthesis in Streptomyces malaysiensis

Class: Secondary metabolite biosynthesis. Proteins placed by automatic annotation (unreviewed entries).

Other members. Genes: SMF913_27268 (A0A2J7YUU5), SMF913_10964 (A0A2J7Z419)
